5-phospho-alpha-D-ribose 1-diphosphate biosynthesis in Ancylomarina subtilis

Class: Metabolic intermediate biosynthesis. Proteins placed by automatic annotation (unreviewed entries).

Member: phosphopentomutase (EC 5.4.2.7). Genes: deoB (EV201_0586, A0A4Q7VIS6)
  2-deoxy-alpha-D-ribose 1-phosphate = 2-deoxy-D-ribose 5-phosphate [RHEA:27658]
  alpha-D-ribose 1-phosphate = D-ribose 5-phosphate [RHEA:18793]
